# Valine, leucine and isoleucine biosynthesis - Planococcus donghaensis
KEGG pathway pdg00290
Organism: Planococcus donghaensis (Prokaryotes > Bacteria > Bacilli > Planococcus)
Genes are placed on KEGG's reference pathway by orthology. The organism may not use every step.
Class: Metabolism > Amino acid metabolism

Valine/isoleucine biosynthesis, pyruvate => valine / 2-oxobutanoate => isoleucine (module M00019, complete in this genome)
1. Pyruvate => (S)-2-Acetolactate. (S)-2-Acetolactate + CO2 <=> 2 Pyruvate (R00226, EC 2.2.1.6). Catalysed by acetolactate synthase I/II/III large subunit: BCM40_15515; acetolactate synthase I/III small subunit: BCM40_15510.
2. (S)-2-Acetolactate <=> 3-Hydroxy-3-methyl-2-oxobutanoic acid (R05071, EC 1.1.1.86). Catalysed by ketol-acid reductoisomerase: BCM40_15505.
3. 3-Hydroxy-3-methyl-2-oxobutanoic acid <=> (R)-2,3-Dihydroxy-3-methylbutanoate. (R)-2,3-Dihydroxy-3-methylbutanoate + NADP+ <=> 3-Hydroxy-3-methyl-2-oxobutanoic acid + NADPH + H+ (R04440, EC 1.1.1.86). Catalysed by ketol-acid reductoisomerase: BCM40_15505.
Alternative to steps 2-3: (S)-2-Acetolactate => (R)-2,3-Dihydroxy-3-methylbutanoate. (R)-2,3-Dihydroxy-3-methylbutanoate + NADP+ <=> (S)-2-Acetolactate + NADPH + H+ (R04439, EC 1.1.1.86). Catalysed by ketol-acid reductoisomerase: BCM40_15505.
4. (R)-2,3-Dihydroxy-3-methylbutanoate => 3-Methyl-2-oxobutanoic acid. (R)-2,3-Dihydroxy-3-methylbutanoate <=> 3-Methyl-2-oxobutanoic acid + H2O (R04441, EC 4.2.1.9). Catalysed by dihydroxy-acid dehydratase: BCM40_12070.
5. 3-Methyl-2-oxobutanoic acid => L-Valine. L-Valine + 2-Oxoglutarate <=> 3-Methyl-2-oxobutanoic acid + L-Glutamate (R01214, EC 2.6.1.42). Catalysed by branched-chain amino acid aminotransferase: BCM40_00465, BCM40_15520.
6. New starting compound: 2-Oxobutanoate => (S)-2-Aceto-2-hydroxybutanoate. Pyruvate + 2-Oxobutanoate <=> (S)-2-Aceto-2-hydroxybutanoate + CO2 (R08648, EC 2.2.1.6). Catalysed by acetolactate synthase I/II/III large subunit: BCM40_15515; acetolactate synthase I/III small subunit: BCM40_15510.
7. (S)-2-Aceto-2-hydroxybutanoate <=> (R)-3-Hydroxy-3-methyl-2-oxopentanoate (R05069, EC 1.1.1.86). Catalysed by ketol-acid reductoisomerase: BCM40_15505.
8. (R)-3-Hydroxy-3-methyl-2-oxopentanoate <=> (R)-2,3-Dihydroxy-3-methylpentanoate. (R)-2,3-Dihydroxy-3-methylpentanoate + NADP+ <=> (R)-3-Hydroxy-3-methyl-2-oxopentanoate + NADPH + H+ (R05068, EC 1.1.1.86). Catalysed by ketol-acid reductoisomerase: BCM40_15505.
9. (R)-2,3-Dihydroxy-3-methylpentanoate => (S)-3-Methyl-2-oxopentanoic acid. (R)-2,3-Dihydroxy-3-methylpentanoate <=> (S)-3-Methyl-2-oxopentanoic acid + H2O (R05070, EC 4.2.1.9). Catalysed by dihydroxy-acid dehydratase: BCM40_12070.
10. (S)-3-Methyl-2-oxopentanoic acid => L-Isoleucine. L-Isoleucine + 2-Oxoglutarate <=> (S)-3-Methyl-2-oxopentanoic acid + L-Glutamate (R02199, EC 2.6.1.42). Catalysed by branched-chain amino acid aminotransferase: BCM40_00465, BCM40_15520.

Leucine biosynthesis, 2-oxoisovalerate => 2-oxoisocaproate (module M00432, complete in this genome)
1. 3-Methyl-2-oxobutanoic acid + Acetyl-CoA => alpha-Isopropylmalate. alpha-Isopropylmalate + CoA <=> Acetyl-CoA + 3-Methyl-2-oxobutanoic acid + H2O (R01213, EC 2.3.3.13). Catalysed by 2-isopropylmalate synthase: BCM40_15500.
2. alpha-Isopropylmalate <=> (2R,3S)-3-Isopropylmalate. alpha-Isopropylmalate <=> 2-Isopropylmaleate + H2O (R03968, EC 4.2.1.33). Catalysed by 3-isopropylmalate/(R)-2-methylmalate dehydratase large subunit: BCM40_15490; 3-isopropylmalate/(R)-2-methylmalate dehydratase small subunit: BCM40_15485. Then: (2R,3S)-3-Isopropylmalate <=> 2-Isopropylmaleate + H2O (R04001, EC 4.2.1.33). Catalysed by 3-isopropylmalate/(R)-2-methylmalate dehydratase large subunit: BCM40_15490; 3-isopropylmalate/(R)-2-methylmalate dehydratase small subunit: BCM40_15485.
3. (2R,3S)-3-Isopropylmalate => 4-Methyl-2-oxopentanoate. (2R,3S)-3-Isopropylmalate + NAD+ <=> (2S)-2-Isopropyl-3-oxosuccinate + NADH + H+ (R04426, EC 1.1.1.85). Catalysed by 3-isopropylmalate dehydrogenase: BCM40_15495. Then: 4-Methyl-2-oxopentanoate + CO2 <=> (2S)-2-Isopropyl-3-oxosuccinate (R01652). Non-enzymatic.

Isoleucine biosynthesis, pyruvate => 2-oxobutanoate (module M00535, partly present)
1. Pyruvate => (R)-2-Methylmalate. Reaction R07399. No gene is listed for this step.
2. (R)-2-Methylmalate => 2-Methylmaleate. (R)-2-Methylmalate <=> 2-Methylmaleate + H2O (R03896, EC 4.2.1.35). Catalysed by 3-isopropylmalate/(R)-2-methylmalate dehydratase large subunit: BCM40_15490; 3-isopropylmalate/(R)-2-methylmalate dehydratase small subunit: BCM40_15485.
3. 2-Methylmaleate => D-erythro-3-Methylmalate. 2-Methylmaleate + H2O <=> D-erythro-3-Methylmalate (R03898, EC 4.2.1.35). Catalysed by 3-isopropylmalate/(R)-2-methylmalate dehydratase large subunit: BCM40_15490; 3-isopropylmalate/(R)-2-methylmalate dehydratase small subunit: BCM40_15485.
4. D-erythro-3-Methylmalate => 2-Oxobutanoate. 2-Oxobutanoate + CO2 + NADH + H+ <=> D-erythro-3-Methylmalate + NAD+ (R00994, EC 1.1.1.85). Catalysed by 3-isopropylmalate dehydrogenase: BCM40_15495.

Further reactions
L-Threonine => 2-Oxobutanoate. L-Threonine <=> 2-Oxobutanoate + Ammonia (R00996, EC 4.3.1.19). Catalysed by threonine dehydratase: BCM40_08490, eutB (BCM40_12135), BCM40_14365.
3-Methyl-2-oxobutanoic acid => L-Valine. L-Valine + H2O + NAD+ <=> 3-Methyl-2-oxobutanoic acid + Ammonia + NADH + H+ (R01434, EC 1.4.1.9). Catalysed by leucine dehydrogenase: BCM40_08715.
(S)-3-Methyl-2-oxopentanoic acid => L-Isoleucine. L-Isoleucine + NAD+ + H2O <=> (S)-3-Methyl-2-oxopentanoic acid + Ammonia + NADH + H+ (R02196, EC 1.4.1.9). Catalysed by leucine dehydrogenase: BCM40_08715.
L-Leucine <=> 4-Methyl-2-oxopentanoate. L-Leucine + H2O + NAD+ <=> 4-Methyl-2-oxopentanoate + Ammonia + NADH + H+ (R01088, EC 1.4.1.9). Catalysed by leucine dehydrogenase: BCM40_08715.
L-Leucine <=> 4-Methyl-2-oxopentanoate. L-Leucine + 2-Oxoglutarate <=> 4-Methyl-2-oxopentanoate + L-Glutamate (R01090, EC 2.6.1.42). Catalysed by branched-chain amino acid aminotransferase: BCM40_00465, BCM40_15520.

Modules complete in this genome
Valine/isoleucine biosynthesis, pyruvate => valine / 2-oxobutanoate => isoleucine (M00019)
Isoleucine biosynthesis, threonine => 2-oxobutanoate => isoleucine (M00570)
Leucine biosynthesis, 2-oxoisovalerate => 2-oxoisocaproate (M00432)
